Organism: Quercus lobata
Source: MapMan bin assignment (PLAZA 5.0)

Genes assigned to this bin (1):
- QL09p039591

MapMan bin: Protein modification > glycosylation > N-linked glycosylation > oligosaccharyl transferase (OST) complex > component HAP6
Identifier: 18.1.1.5.6
Parent bin: Protein modification > glycosylation > N-linked glycosylation > oligosaccharyl transferase (OST) complex
